Pathway: Phenazine biosynthesis - Sulfurimicrobium lacus skT11
KEGG pathway slac00405
Organism: Sulfurimicrobium lacus skT11 (Prokaryotes > Bacteria > Betaproteobacteria > Sulfurimicrobium)
Projected from a reference pathway through KEGG orthologs, so not all of it need apply to this organism.
Only part of this genome's gene assignments is listed here.
Class: Metabolism > Biosynthesis of other secondary metabolites

Reactions
Chorismate => Anthranilate. Chorismate + L-Glutamine <=> Anthranilate + Pyruvate + L-Glutamate (R00986, EC 4.1.3.27). Catalysed by anthranilate synthase component I: trpE_1 (SKTS_03240); anthranilate synthase component II: trpG (SKTS_01460).
